IMP biosynthesis via de novo pathway in Aquabacter spiritensis

Class: Purine metabolism. Proteins placed by automatic annotation (unreviewed entries).

Sub-pathway: IMP from 5-formamido-1-(5-phospho-D-ribosyl)imidazole-4-carboxamide
Step 1 of 1: IMP cyclohydrolase (EC 3.5.4.10); phosphoribosylaminoimidazolecarboxamide formyltransferase (EC 2.1.2.3). Genes: purH (EDC64_102383, A0A4R3M1N1)
  IMP + H2O = 5-formamido-1-(5-phospho-D-ribosyl)imidazole-4-carboxamide [RHEA:18445]
  (6R)-10-formyltetrahydrofolate + 5-amino-1-(5-phospho-beta-D-ribosyl)imidazole-4-carboxamide = 5-formamido-1-(5-phospho-D-ribosyl)imidazole-4-carboxamide + (6S)-5,6,7,8-tetrahydrofolate [RHEA:22192]

Sub-pathway: N(1)-(5-phospho-D-ribosyl)glycinamide from 5-phospho-alpha-D-ribose 1-diphosphate
Step 1 of 2: amidophosphoribosyltransferase (EC 2.4.2.14). Genes: purF (EDC64_105214, A0A4R3LX79)
  5-phospho-beta-D-ribosylamine + L-glutamate + diphosphate = 5-phospho-alpha-D-ribose 1-diphosphate + L-glutamine + H2O [RHEA:14905]
Step 2 of 2: phosphoribosylamine--glycine ligase (EC 6.3.4.13). Genes: purD (EDC64_111102, A0A4R3LRA4)
  5-phospho-beta-D-ribosylamine + glycine + ATP = N(1)-(5-phospho-beta-D-ribosyl)glycinamide + ADP + phosphate + H(+) [RHEA:17453]

Sub-pathway: N(2)-formyl-N(1)-(5-phospho-D-ribosyl)glycinamide from N(1)-(5-phospho-D-ribosyl)glycinamide (10-formyl THF route)
Step 1 of 1: phosphoribosylglycinamide formyltransferase 1 (EC 2.1.2.2). Genes: purN (EDC64_110132, A0A4R3LXF4)
  N(1)-(5-phospho-beta-D-ribosyl)glycinamide + (6R)-10-formyltetrahydrofolate = N(2)-formyl-N(1)-(5-phospho-beta-D-ribosyl)glycinamide + (6S)-5,6,7,8-tetrahydrofolate + H(+) [RHEA:15053]

Sub-pathway: 5-amino-1-(5-phospho-D-ribosyl)imidazole from N(2)-formyl-N(1)-(5-phospho-D-ribosyl)glycinamide
Step 1 of 2: phosphoribosylformylglycinamidine synthase (EC 6.3.5.3). Genes: purL (EDC64_11896, A0A4R3LPH0), purS (EDC64_11898, A0A4V2UWZ6)
  N(2)-formyl-N(1)-(5-phospho-beta-D-ribosyl)glycinamide + L-glutamine + ATP + H2O = 2-formamido-N(1)-(5-O-phospho-beta-D-ribosyl)acetamidine + L-glutamate + ADP + phosphate + H(+) [RHEA:17129]
Step 1 of 2: phosphoribosylformylglycinamidine synthase (EC 6.3.5.3); glutaminase (EC 3.5.1.2). Genes: purQ (EDC64_11897, A0A4R3LTE9)
  N(2)-formyl-N(1)-(5-phospho-beta-D-ribosyl)glycinamide + L-glutamine + ATP + H2O = 2-formamido-N(1)-(5-O-phospho-beta-D-ribosyl)acetamidine + L-glutamate + ADP + phosphate + H(+) [RHEA:17129]
  L-glutamine + H2O = L-glutamate + NH4(+) [RHEA:15889]
Step 2 of 2: phosphoribosylformylglycinamidine cyclo-ligase (EC 6.3.3.1). Genes: purM (EDC64_110131, A0A4R3LTM3)
  2-formamido-N(1)-(5-O-phospho-beta-D-ribosyl)acetamidine + ATP = 5-amino-1-(5-phospho-beta-D-ribosyl)imidazole + ADP + phosphate + H(+) [RHEA:23032]

Sub-pathway: 5-amino-1-(5-phospho-D-ribosyl)imidazole-4-carboxylate from 5-amino-1-(5-phospho-D-ribosyl)imidazole (N5-CAIR route)
Step 1 of 2: 5-(carboxyamino)imidazole ribonucleotide synthase (EC 6.3.4.18). Genes: purK (EDC64_111139, A0A4R3LWQ2)
  5-amino-1-(5-phospho-beta-D-ribosyl)imidazole + hydrogencarbonate + ATP = 5-carboxyamino-1-(5-phospho-D-ribosyl)imidazole + ADP + phosphate + 2 H(+) [RHEA:19317]
Step 2 of 2: 5-(carboxyamino)imidazole ribonucleotide mutase (EC 5.4.99.18). Genes: purE (EDC64_111138, A0A4R3LSZ0)
  5-carboxyamino-1-(5-phospho-D-ribosyl)imidazole + H(+) = 5-amino-1-(5-phospho-D-ribosyl)imidazole-4-carboxylate [RHEA:13193]

Sub-pathway: 5-amino-1-(5-phospho-D-ribosyl)imidazole-4-carboxamide from 5-amino-1-(5-phospho-D-ribosyl)imidazole-4-carboxylate
Step 1 of 2: phosphoribosylaminoimidazolesuccinocarboxamide synthase (EC 6.3.2.6). Genes: purC (EDC64_11899, A0A4R3LPX5)
  5-amino-1-(5-phospho-D-ribosyl)imidazole-4-carboxylate + L-aspartate + ATP = (2S)-2-[5-amino-1-(5-phospho-beta-D-ribosyl)imidazole-4-carboxamido]succinate + ADP + phosphate + 2 H(+) [RHEA:22628]
Step 2 of 2: adenylosuccinate lyase (EC 4.3.2.2). Genes: EDC64_11892 (A0A4R3LMQ1)
  (2S)-2-[5-amino-1-(5-phospho-beta-D-ribosyl)imidazole-4-carboxamido]succinate = 5-amino-1-(5-phospho-beta-D-ribosyl)imidazole-4-carboxamide + fumarate [RHEA:23920]
  N(6)-(1,2-dicarboxyethyl)-AMP = fumarate + AMP [RHEA:16853]

Sub-pathway: formate from 10-formyl-5,6,7,8-tetrahydrofolate
Step 1 of 1: formyltetrahydrofolate deformylase (EC 3.5.1.10). Genes: purU (EDC64_10983, A0A4R3LSJ9)
  (6R)-10-formyltetrahydrofolate + H2O = (6S)-5,6,7,8-tetrahydrofolate + formate + H(+) [RHEA:19833]
